Pathway: Tyrosine metabolism - Streptomyces venezuelae
KEGG pathway sve00350
Organism: Streptomyces venezuelae (Prokaryotes > Bacteria > Actinomycetota > Streptomyces)
Genes are placed on KEGG's reference pathway by orthology. The organism may not use every step.
Class: Metabolism > Amino acid metabolism

Tyrosine degradation, tyrosine => homogentisate (module M00044, partly present):
1. L-Tyrosine <=> 3-(4-Hydroxyphenyl)pyruvate. L-Tyrosine + 2-Oxoglutarate <=> 3-(4-Hydroxyphenyl)pyruvate + L-Glutamate (R00734, EC 2.6.1.1, 2.6.1.9). Catalysed by aspartate aminotransferase: SVEN_4337; histidinol-phosphate aminotransferase: SVEN_1500, SVEN_1707, SVEN_3711.
2. 3-(4-Hydroxyphenyl)pyruvate => Homogentisate. 3-(4-Hydroxyphenyl)pyruvate + Oxygen <=> Homogentisate + CO2 (R02521, EC 1.13.11.27). Catalysed by 4-hydroxyphenylpyruvate dioxygenase: SVEN_2684.
3. Homogentisate => 4-Maleylacetoacetate. Homogentisate + Oxygen <=> 4-Maleylacetoacetate (R02519, EC 1.13.11.5). Catalysed by homogentisate 1,2-dioxygenase: SVEN_1331.
4. 4-Maleylacetoacetate => 4-Fumarylacetoacetate. Reaction R03181. No gene is listed for this step.
5. 4-Fumarylacetoacetate => Acetoacetate + Fumarate. Acetoacetate + Fumarate <=> 4-Fumarylacetoacetate + H2O (R01364, EC 3.7.1.2). Catalysed by fumarylacetoacetase: SVEN_4282.

Further reactions:
- 5-Carboxymethyl-2-hydroxymuconate <=> 5-Carboxy-2-oxohept-3-enedioate (R04379, EC 5.3.3.10). Catalysed by 5-carboxymethyl-2-hydroxymuconate isomerase: SVEN_1886.
- L-Tyrosine => 3,4-Dihydroxy-L-phenylalanine. L-Tyrosine + Oxygen <=> 3,4-Dihydroxy-L-phenylalanine + H2O (R00731, EC 1.14.18.1). Catalysed by tyrosinase: SVEN_4652, SVEN_6839.
- 5,6-Dihydroxyindole => Indole-5,6-quinone. 2 5,6-Dihydroxyindole + Oxygen <=> 2 Indole-5,6-quinone + 2 H2O (R04884, EC 1.14.18.1). Catalysed by tyrosinase: SVEN_4652, SVEN_6839.
- Tyramine => 4-Hydroxyphenylacetaldehyde. Tyramine + H2O + Oxygen <=> 4-Hydroxyphenylacetaldehyde + Ammonia + Hydrogen peroxide (R02382, EC 1.4.3.21, 1.4.3.4). Catalysed by monoamine oxidase: SVEN_1413; primary-amine oxidase: SVEN_5900.
- Maleylpyruvate <=> 3-Fumarylpyruvate (R03868, EC 5.2.1.4). Catalysed by maleylpyruvate isomerase: SVEN_1588.
- 4-Hydroxyphenylacetate => 3,4-Dihydroxyphenylacetate. 4-Hydroxyphenylacetate + Oxygen + NADH + H+ <=> 3,4-Dihydroxyphenylacetate + NAD+ + H2O (R02698, EC 1.14.14.9). Catalysed by 4-hydroxyphenylacetate 3-monooxygenase: SVEN_5100.
- L-Tyrosine => Dopaquinone. 3,4-Dihydroxy-L-phenylalanine + L-Tyrosine + Oxygen <=> Dopaquinone + 3,4-Dihydroxy-L-phenylalanine + H2O (R02078, EC 1.14.18.1). Catalysed by tyrosinase: SVEN_4652, SVEN_6839.
- Succinate semialdehyde => Succinate. Succinate semialdehyde + NAD+ + H2O <=> Succinate + NADH + H+ (R00713, EC 1.2.1.16). Catalysed by succinate-semialdehyde dehydrogenase / glutarate-semialdehyde dehydrogenase: SVEN_0324, SVEN_4462, SVEN_6777.
- Succinate semialdehyde => Succinate. Succinate semialdehyde + NADP+ + H2O <=> Succinate + NADPH + H+ (R00714, EC 1.2.1.16, 1.2.1.79). Catalysed by succinate-semialdehyde dehydrogenase / glutarate-semialdehyde dehydrogenase: SVEN_0324, SVEN_4462, SVEN_6777.
- Dopamine => 3,4-Dihydroxyphenylacetaldehyde. Dopamine + H2O + Oxygen <=> 3,4-Dihydroxyphenylacetaldehyde + Ammonia + Hydrogen peroxide (R04300, EC 1.4.3.21, 1.4.3.4). Catalysed by monoamine oxidase: SVEN_1413; primary-amine oxidase: SVEN_5900.
- 3-Methoxytyramine => 3-Methoxy-4-hydroxyphenylacetaldehyde. 3-Methoxytyramine + H2O + Oxygen <=> 3-Methoxy-4-hydroxyphenylacetaldehyde + Hydrogen peroxide + Ammonia (R04890, EC 1.4.3.4). Catalysed by monoamine oxidase: SVEN_1413.
- L-Noradrenaline => 3,4-Dihydroxymandelaldehyde. L-Noradrenaline + H2O + Oxygen <=> 3,4-Dihydroxymandelaldehyde + Ammonia + Hydrogen peroxide (R02532, EC 1.4.3.4). Catalysed by monoamine oxidase: SVEN_1413.
- L-Normetanephrine => 3-Methoxy-4-hydroxyphenylglycolaldehyde. L-Normetanephrine + H2O + Oxygen <=> 3-Methoxy-4-hydroxyphenylglycolaldehyde + Ammonia + Hydrogen peroxide (R04893, EC 1.4.3.4). Catalysed by monoamine oxidase: SVEN_1413.
- L-Adrenaline => 3,4-Dihydroxymandelaldehyde. L-Adrenaline + H2O + Oxygen <=> 3,4-Dihydroxymandelaldehyde + Methylamine + Hydrogen peroxide (R02919, EC 1.4.3.4). Catalysed by monoamine oxidase: SVEN_1413.
- L-Metanephrine => 3-Methoxy-4-hydroxyphenylglycolaldehyde. L-Metanephrine + H2O + Oxygen <=> 3-Methoxy-4-hydroxyphenylglycolaldehyde + Hydrogen peroxide + Methylamine (R04894, EC 1.4.3.4). Catalysed by monoamine oxidase: SVEN_1413.
- 3-Hydroxyphenylacetate => 3,4-Dihydroxyphenylacetate. 3-Hydroxyphenylacetate + Oxygen + NADH + H+ <=> 3,4-Dihydroxyphenylacetate + NAD+ + H2O (R03299, EC 1.14.14.9). Catalysed by 4-hydroxyphenylacetate 3-monooxygenase: SVEN_5100.
- 3,4-Dihydroxyphenylethyleneglycol <=> 3,4-Dihydroxymandelaldehyde. 3,4-Dihydroxyphenylethyleneglycol + NAD+ <=> 3,4-Dihydroxymandelaldehyde + NADH + H+ (R04880, EC 1.1.1.1). Catalysed by S-(hydroxymethyl)glutathione dehydrogenase / alcohol dehydrogenase: SVEN_1321, SVEN_2000, SVEN_6776; acetaldehyde dehydrogenase / alcohol dehydrogenase: Alcohol dehydrogenase (SVEN_1359).
